Predicted complex ARRDC1-CUEDC1-FAIM2-HECW1 and others
Organism: Homo sapiens
Complex Portal accession: CPX-13749

Components:
1. PRRG1 (Transmembrane gamma-carboxyglutamic acid protein 1, UniProt O14668)
2. NEDD4 (E3 ubiquitin-protein ligase NEDD4, UniProt P46934)
3. STXBP4 (Syntaxin-binding protein 4, UniProt Q6ZWJ1)
4. HECW1 (E3 ubiquitin-protein ligase HECW1, UniProt Q76N89)
5. ILDR1 (Immunoglobulin-like domain-containing receptor 1, UniProt Q86SU0)
6. ARRDC1 (Arrestin domain-containing protein 1, UniProt Q8N5I2)
7. TMEM252 (Transmembrane protein 252, UniProt Q8N6L7)
8. TMEM171 (Transmembrane protein 171, UniProt Q8WVE6)
9. WBP1 (WW domain-binding protein 1, UniProt Q96G27)
10. ITCH (E3 ubiquitin-protein ligase Itchy homolog, UniProt Q96J02)
11. NEDD4L (E3 ubiquitin-protein ligase NEDD4-like, UniProt Q96PU5)
12. FAIM2 (Protein lifeguard 2, UniProt Q9BWQ8)
13. PRRG4 (Transmembrane gamma-carboxyglutamic acid protein 4, UniProt Q9BZD6)
14. NDFIP2 (NEDD4 family-interacting protein 2, UniProt Q9NV92)
15. CUEDC1 (CUE domain-containing protein 1, UniProt Q9NWM3)
16. WWOX (WW domain-containing oxidoreductase, UniProt Q9NZC7)
17. HECW2 (E3 ubiquitin-protein ligase HECW2, UniProt Q9P2P5)

hu.MAP: huMAP3_09367.1
Evidence: machine learning method evidence used in automatic assertion (ECO:0008004)